Multi-process regulation > Programmed Cell Death (PCD) system > PCD suppressor (BON)
Amborella trichopoda, MapMan bin assignment (PLAZA 5.0)

Identifier: 27.2.5
Parent bin: Multi-process regulation > Programmed Cell Death (PCD) system

Genes assigned to this bin (1):
- ATR0706G192
